Organism: Tupaia belangeri chinensis. Proteins placed by automatic annotation (unreviewed entries).

Member: long-chain-acyl-CoA dehydrogenase (EC 1.3.8.8). Genes: TREES_T100001364 (L9LDD1)
  hexanoyl-CoA + oxidized [electron-transfer flavoprotein] + H(+) = (2E)-hexenoyl-CoA + reduced [electron-transfer flavoprotein] [RHEA:43464]
  oxidized [electron-transfer flavoprotein] + hexadecanoyl-CoA + H(+) = (2E)-hexadecenoyl-CoA + reduced [electron-transfer flavoprotein] [RHEA:43448]
  tetradecanoyl-CoA + oxidized [electron-transfer flavoprotein] + H(+) = (2E)-tetradecenoyl-CoA + reduced [electron-transfer flavoprotein] [RHEA:47316]
  dodecanoyl-CoA + oxidized [electron-transfer flavoprotein] + H(+) = (2E)-dodecenoyl-CoA + reduced [electron-transfer flavoprotein] [RHEA:47296]
  decanoyl-CoA + oxidized [electron-transfer flavoprotein] + H(+) = (2E)-decenoyl-CoA + reduced [electron-transfer flavoprotein] [RHEA:48176]
  octanoyl-CoA + oxidized [electron-transfer flavoprotein] + H(+) = (2E)-octenoyl-CoA + reduced [electron-transfer flavoprotein] [RHEA:48180]
  oxidized [electron-transfer flavoprotein] + (9Z)-octadecenoyl-CoA + H(+) = (2E,9Z)-octadecadienoyl-CoA + reduced [electron-transfer flavoprotein] [RHEA:47300]
  eicosanoyl-CoA + oxidized [electron-transfer flavoprotein] + H(+) = (2E)-eicosenoyl-CoA + reduced [electron-transfer flavoprotein] [RHEA:47236]
  a long-chain 2,3-saturated fatty acyl-CoA + oxidized [electron-transfer flavoprotein] + H(+) = a long-chain (2E)-enoyl-CoA + reduced [electron-transfer flavoprotein] [RHEA:17721]
  octadecanoyl-CoA + oxidized [electron-transfer flavoprotein] + H(+) = (2E)-octadecenoyl-CoA + reduced [electron-transfer flavoprotein] [RHEA:47240]
  (5Z)-tetradecenoyl-CoA + oxidized [electron-transfer flavoprotein] + H(+) = (2E,5Z)-tetradecadienoyl-CoA + reduced [electron-transfer flavoprotein] [RHEA:47448]
  docosanoyl-CoA + oxidized [electron-transfer flavoprotein] + H(+) = (2E)-docosenoyl-CoA + reduced [electron-transfer flavoprotein] [RHEA:47228]
  (5E)-tetradecenoyl-CoA + oxidized [electron-transfer flavoprotein] + H(+) = (2E,5E)-tetradecadienoyl-CoA + reduced [electron-transfer flavoprotein] [RHEA:49828]
  tetracosanoyl-CoA + oxidized [electron-transfer flavoprotein] + H(+) = (2E)-tetracosenoyl-CoA + reduced [electron-transfer flavoprotein] [RHEA:47232]

Pathway: mitochondrial fatty acid beta-oxidation (lipid metabolism) in Tupaia belangeri chinensis.
